Nucleotide-like (purinergic) receptors

Organism: Bos taurus
Source: Reactome R-BTA-418038

Inferred computationally, by protein orthology, from the curated human pathway; names of forms and residue numbers follow that pathway's proteins.

References, PMID: 16805422, 19008000

Part of: Class A/1 (Rhodopsin-like receptors)
Child pathways:
- Adenosine P1 receptors
- P2Y receptors

Participating genes (sub-pathways included) (15): ADORA1, ADORA2A, ADORA2B, ADORA3, GPR17, LPAR4, LPAR6, P2RY1, P2RY10, P2RY11, P2RY12, P2RY14, P2RY2, P2RY4, P2RY6